Gut microbiome atlas model msp_0507: Reactions with no subsystem (part 3 of 3)
Organism: unclassified Lachnospiraceae (metagenomic species pangenome msp_0507)
475 reactions.

312. 5'-ribonucleotide phosphohydrolase, EC 3.1.3.5
   H2O + 5'-Ribonucleotide -> Phosphate + H+ + Ribonucleoside  (cytosol)

313. cysteine synthase (Thiosulfate), EC 4.2.99.8, 2.5.1.47, 2.5.1.49
   H2S2O3 + O-Acetyl-L-serine + trdrd -> Acetate + Sulfite + L-Cysteine + trdox  (cytosol)

314. Chloride:hydrogen-peroxide oxidoreductase, EC 1.11.1.10
   H2O2 + 2 Cl- + 2 RH <-> 2 H2O + 2 RCl  (cytosol)

315. rxn05778, EC 1.4.1.1, 1.4.1.2, 1.4.1.3, 1.4.1.4, 1.4.1.5, 1.4.1.7, 1.4.1.8, 1.4.1.9, 1.4.1.10, 1.4.1.12, 1.4.1.15, 1.4.1.19, 1.4.1.20
   NADH + NH3 + 2-Oxo acid -> H2O + NAD + alpha-Amino acid  (cytosol)

316. rxn05779, EC 1.4.1.1, 1.4.1.2, 1.4.1.3, 1.4.1.4, 1.4.1.5, 1.4.1.7, 1.4.1.8, 1.4.1.9, 1.4.1.10, 1.4.1.12, 1.4.1.15, 1.4.1.19, 1.4.1.20
   NADPH + NH3 + 2-Oxo acid -> H2O + NADP + alpha-Amino acid  (cytosol)

317. 3-Acylpyruvate acylhydrolase, EC 3.7.1.5
   H2O + 3-Acylpyruvate -> Pyruvate + Carboxylic acid + H+  (cytosol)

318. Secondary_alcohol:NAD+ oxidoreductase, EC 1.1.1.1
   NADH + H+ + Ketone -> NAD + Secondary alcohol  (cytosol)

319. Dethiobiotin:sulfur sulfurtransferase, EC 2.8.1.6
   2 S-Adenosyl-L-methionine + S + Dethiobiotin -> 2 L-Methionine + BIOT + 2 5'-Deoxyadenosine  (cytosol)

320. Formate acetyltransferase-glycine, EC 1.97.1.4
   S-Adenosyl-L-methionine + Dihydroflavodoxin + [Formate C-acetyltransferase]-glycine <-> L-Methionine + 5'-Deoxyadenosine + Flavodoxin semiquinone + [Formate C-acetyltransferase]-glycin-2-yl radical  (cytosol)

321. L-Histidinal:NAD+ oxidoreductase, EC 1.1.1.23
   2 NADH + H+ + L-Histidine -> H2O + 2 NAD + L-Histidinal  (cytosol)

322. 2-Lysophosphatidylcholine acylhydrolase, EC 3.1.1.5
   2 H2O + Lecithin -> 2 Carboxylic acid + 2 H+ + Glycerophosphocholine  (cytosol)

323. acyl-[acyl-carrier-protein]:NAD+ oxidoreductase, EC 1.3.1.9
   NADH + H+ + trans-2,3-Dehydroacyl-[acyl-carrier protein] -> NAD + Acyl-[acyl-carrier protein]  (cytosol)

324. NADH:ubiquinone oxidoreductase, EC 1.6.5.3
   NADH + H+ + Q -> NAD + QH2  (cytosol)

325. UDP-N-acetyl-D-glucosamine:phosphatidylinositol, EC 2.4.1.198
   UDP-N-acetylglucosamine + 1-Phosphatidyl-myo-inositol <-> UDP + N-Acetyl-D-glucosaminylphosphatidylinositol  (cytosol)

326. Hydorogen-peroxide:hydrogen-peroxide oxidoreductase, EC 1.11.1.6
   2 O2 + 2 3-Hydroxyanthranilate -> 2 H2O2 + 2 H+ + Cinnavalininate  (cytosol)

327. UDPgalactose:beta-D-galactosyl-1,4-N-acetyl-D-glucosaminide, EC 2.4.1.87
   UDP-galactose + beta-D-Galactosyl-1,4-N-acetyl-D-glucosaminyl-R <-> UDP + alpha-D-Galactosyl-1,3-beta-D-galactosyl-1,4-N-acetyl-D- glucosaminyl-R  (cytosol)

328. rxn06285, EC 2.1.1.72
   S-Adenosyl-L-methionine + DNA adenine -> S-Adenosyl-homocysteine + H+ + DNA 6-methylaminopurine  (cytosol)

329. tRNA-uridine uracilmutase, EC 5.4.99.12
   tRNA uridine -> tRNA pseudouridine  (cytosol)

330. alpha-L-fucoside fucohydrolase, EC 3.2.1.51
   H2O + alpha-L-Fucoside -> Alcohol + L-Fucose  (cytosol)

331. (3R)-3-Hydroxyacyl-CoA hydro-lyase, EC 4.2.1.17
   (R)-3-Hydroxyacyl-CoA <-> H2O + cis-2,3-Dehydroacyl-CoA  (cytosol)

332. S-Adenosyl-L-methionine:unsaturated-phospholipid methyltransferase, EC 2.1.1.79
   S-Adenosyl-L-methionine + Phospholipid olefinic fatty acid -> S-Adenosyl-homocysteine + H+ + Phospholipid cyclopropane fatty acid  (cytosol)

333. rxn06394, EC 3.2.1.18
   H2O + GM3 -> Neu5Ac + LacCer  (cytosol)

334. tRNA-guanine:queuine tRNA-ribosyltransferase, EC 2.4.2.29
   Base Q + tRNA guanine -> H+ + Guanine + tRNA queuine  (cytosol)

335. Monoamide of a dicarboxylic acid amidohydrolase, EC 3.5.1.3
   H2O + Monoamide of a dicarboxylic acid -> NH3 + Dicarboxylate  (cytosol)

336. (S)-2-haloacid halidohydrolase, EC 3.8.1.2, 3.8.1.10
   H2O + (S)-2-Haloacid <-> 2 H+ + Halide + (R)-2-Hydroxyacid  (cytosol)

337. NADH:protein-disulfide oxidoreductase, EC 1.8.1.8
   NAD + Protein dithiol -> NADH + H+ + Protein disulfide  (cytosol)

338. NADPH:protein-disulfide oxidoreductase, EC 1.8.1.8
   NADP + Protein dithiol <-> NADPH + H+ + Protein disulfide  (cytosol)

339. S-(2-Hydroxyacyl)glutathione hydrolase, EC 3.1.2.6
   H2O + S-(2-Hydroxyacyl)glutathione -> GSH + 2-Hydroxy carboxylate  (cytosol)

340. arsenate reductase, EC 1.20.4.1
   2 GSH + 2 H+ + Arsenate <-> H2O + Oxidized glutathione + Arsenite  (cytosol)

341. Aminoacyl-tRNA aminoacylhydrolase, EC 3.1.1.29
   H2O + N-Substituted aminoacyl-tRNA -> H+ + tRNA + N-Substituted amino acid  (cytosol)

342. 2'-Deoxyribonucleoside diphosphate:oxidized-thioredoxin, EC 1.17.4.1
   trdrd + Ribonucleoside diphosphate -> H2O + 2'-Deoxyribonucleoside diphosphate + trdox  (cytosol)

343. 2'-Deoxyribonucleoside triphosphate:oxydized-thioredoxin, EC 1.17.4.2
   Ribonucleoside triphosphate + trdrd -> H2O + 2'-Deoxyribonucleoside triphosphate + trdox  (cytosol)

344. Digalactosyl-diacylglycerol galactohydrolase, EC 3.2.1.22
   H2O + DGDG -> Galactose + MGDG  (cytosol)

345. rxn06760, EC 3.2.1.18
   H2O + GD1a -> Neu5Ac + GM1  (cytosol)

346. D-Galactosyl-N-acetyl-D-galactosaminyl-(N-acetylneuraminyl)-D-, EC 3.2.1.23
   H2O + GM1 -> Galactose + GM2  (cytosol)

347. rxn06752, EC 3.2.1.18
   H2O + GM2 -> Neu5Ac + GA2  (cytosol)

348. Cyanoglycoside glucohydrolase, EC 3.2.1.21
   H2O + Cyanoglycoside -> D-Glucose + Cyanohydrin  (cytosol)

349. UDP-glucose:1,2-diacyl-3-O-(alpha-D-glucopyranosyl)-sn-glycerol, EC 2.4.1.208
   UDP-glucose + 1,2-Diacyl-3-O-(alpha-D-glucopyranosyl)-sn-glycerol <-> UDP + Glcalpha1->2Glcalpha1->3acyl2Gro  (cytosol)

350. rxn06889, EC 1.1.1.1
   cis-3-Chloro-2-propene-1-ol -> 2 H+ + cis-3-Chloroallyl aldehyde  (cytosol)

351. Formyl-L-methionyl peptide amidohydrolase, EC 3.5.1.88
   H2O + Formyl-L-methionyl peptide <-> Formate + H+ + Methionyl peptide  (cytosol)

352. rxn07056, EC 3.5.1.1, 3.5.1.2, 3.5.1.3, 3.5.1.4, 3.5.1.5, 3.5.1.6, 3.5.1.12, 3.5.1.19, 3.5.1.20, 3.5.1.29, 3.5.1.30, 3.5.1.35, 3.5.1.38, 3.5.1.42, 3.5.1.43, 3.5.1.44
   H2O + Amide -> NH3 + Carboxylic acid  (cytosol)

353. rxn07059, EC 3.5.3.5, 3.5.3.6, 3.5.3.9, 3.5.3.12, 3.5.3.13
   NH3 + Amide -> H2O + H+ + Amidines  (cytosol)

354. FAD AMP-lyase (cyclic-FMN-forming), EC 4.6.1.15
   AMP + Riboflavin cyclic-4',5'-phosphate -> FAD  (cytosol)

355. rxn07846, EC 4.6.1.-
   2 GTP <-> 2 PPi + cdiGMP  (cytosol)

356. 3-oxoacyl-[acyl-carrier-protein] reductase (n-C12:1), EC 1.1.1.100
   NADPH + H+ + 3-oxo-cis-dodec-5-enoyl-[acyl-carrier protein] -> NADP + (R)-3-hydroxy-cis-dodec-5-enoyl-[acyl-carrier protein]  (cytosol)

357. 3-oxoacyl-[acyl-carrier-protein] reductase (n-C14:1), EC 1.1.1.100
   NADPH + H+ + 3-oxo-cis-myristol-7-eoyl-[acyl-carrier protein] -> NADP + (R)-3-hydroxy-cis-myristol-7-eoyl-[acyl-carrier protein]  (cytosol)

358. 3-oxoacyl-[acyl-carrier-protein] reductase (n-C16:1), EC 1.1.1.100
   NADPH + H+ + 3-oxo-cis-palm-9-eoyl-[acyl-carrier protein] -> NADP + (R)-3-hydroxy-cis-palm-9-eoyl-[acyl-carrier protein]  (cytosol)

359. 3-oxoacyl-[acyl-carrier-protein] reductase (n-C18:0), EC 1.1.1.100
   NADPH + H+ + 3-Oxooctadecanoyl-[acyl-carrier protein] -> NADP + R-3-Hydroxyoctadecanoyl-acyl-carrierprotein-  (cytosol)

360. 3-oxoacyl-[acyl-carrier-protein] reductase (n-C18:1), EC 1.1.1.100
   NADPH + H+ + 3-oxo-cis-vacc-11-enoyl-[acyl-carrier protein] -> NADP + (R)-3-hydroxy-cis-vacc-11-enoyl-[acyl-carrier protein]  (cytosol)

361. 3-oxoacyl-[acyl-carrier-protein] reductase (n-C4:0), EC 1.1.1.100
   NADPH + H+ + Acetoacetyl-ACP -> NADP + (R)-3-Hydroxyacyl-[acyl-carrier protein]  (cytosol)

362. Biotin synthase, EC 2.8.1.6
   S-Adenosyl-L-methionine + S + Dethiobiotin -> L-Methionine + H+ + BIOT + 5'-Deoxyadenosine  (cytosol)

363. enoyl-[acyl-carrier-protein] reductase (NADH) (n-C12:1), EC 1.3.1.9
   NADH + H+ + trans-3-cis-5-dodecenoyl-[acyl-carrier protein] -> NAD + cis-dodec-5-enoyl-[acyl-carrier protein]  (cytosol)

364. enoyl-[acyl-carrier-protein] reductase (NADH) (n-C14:1), EC 1.3.1.9
   NADH + H+ + trans-3-cis-7-myristoleoyl-[acyl-carrier protein] -> NAD + Tetradecenoyl-ACP  (cytosol)

365. enoyl-[acyl-carrier-protein] reductase (NADH) (n-C16:1), EC 1.3.1.9
   NADH + H+ + trans-3-cis-9-palmitoleoyl-[acyl-carrier protein] -> NAD + Hexadecenoyl-ACP  (cytosol)

366. enoyl-[acyl-carrier-protein] reductase (NADH) (n-C18:0), EC 1.3.1.9
   NADH + H+ + trans-octadec-2-enoyl-[acyl-carrier protein] -> NAD + Octadecanoyl-ACP  (cytosol)

367. enoyl-[acyl-carrier-protein] reductase (NADH) (n-C18:1), EC 1.3.1.9
   NADH + H+ + trans-3-cis-11-vacceoyl-[acyl-carrier protein] -> NAD + Octadecenoyl-ACP  (cytosol)

368. 3-hydroxyacyl-CoA dehydratase (3-hydroxyoctadecanoyl-CoA), EC 4.2.1.17
   H2O + (2E)-Octadecenoyl-CoA -> (S)-3-Hydroxyoctadecanoyl-CoA  (cytosol)

369. Glycerophosphodiester phosphodiesterase (Glycerophosphoserine), EC 3.1.4.46
   H2O + Glycerophosphoserine -> L-Serine + Glycerol-3-phosphate  (cytosol)

370. Phosphatidylserine syntase (Ecoli), EC 2.7.8.8
   L-Serine + CDP-diacylglycerol -> CMP + phosphatidylserine (Ecoli)  (cytosol)

371. Phosphatidylserine decarboxylase (Ecoli), EC 4.1.1.65
   H+ + phosphatidylserine (Ecoli) -> CO2 + Phosphatidylethanolamine (Ecoli)  (cytosol)

372. Lysophospholipase L1 (2-acylglycerophosphoethanolamine, n-C12:0) (periplasm), EC 3.1.1.5
   H2O + 1-Acyl-sn-glycero-3-phosphoethanolamine dodecanoyl -> H+ + Glycerophosphoethanolamine + ddca  (cytosol)

373. Lysophospholipase L1 (2-acylglycerophosphoethanolamine, n-C14:0) (periplasm), EC 3.1.1.5
   H2O + 1-Acyl-sn-glycero-3-phosphoethanolamine tetradecanoyl -> H+ + Glycerophosphoethanolamine + Myristic acid  (cytosol)

374. Lysophospholipase L1 (2-acylglycerophosphoethanolamine, n-C14:1) (periplasm), EC 3.1.1.5
   H2O + 1-Acyl-sn-glycero-3-phosphoethanolamine tetradec-7-enoyl -> H+ + Glycerophosphoethanolamine + tetradecenoate  (cytosol)

375. Lysophospholipase L1 (2-acylglycerophosphoethanolamine, n-C16:0) (periplasm), EC 3.1.1.5
   H2O + 1-Acyl-sn-glycero-3-phosphoethanolamine hexadecanoyl -> H+ + Palmitate + Glycerophosphoethanolamine  (cytosol)

376. Lysophospholipase L1 (2-acylglycerophosphoethanolamine, n-C16:1) (periplasm), EC 3.1.1.5
   H2O + 1-Acyl-sn-glycero-3-phosphoethanolamine hexadec-9-enoyl -> H+ + Glycerophosphoethanolamine + hexadecenoate  (cytosol)

377. Lysophospholipase L1 (2-acylglycerophosphoethanolamine, n-C18:0) (periplasm), EC 3.1.1.5
   H2O + H+ + L-2-Lysophosphatidylethanolamine -> Glycerophosphoethanolamine + ocdca  (cytosol)

378. Lysophospholipase L1 (2-acylglycerophosphoethanolamine, n-C18:1) (periplasm), EC 3.1.1.5
   H2O + L-2-Lysophosphatidylethanolamine -> H+ + Glycerophosphoethanolamine + octadecenoate  (cytosol)

379. Lysophospholipase L1 (2-acylglycerophosphoglycerol, n-C12:0) (periplasm), EC 3.1.1.5
   H2O + 1-Acyl-sn-glycero-3-phosphoglycerol dodecanoyl -> H+ + ddca + Glycerophosphoglycerol  (cytosol)

380. Glycerophosphodiester phosphodiesterase (Glycerophosphoglycerol), EC 3.1.4.46
   H2O + Glycerophosphoglycerol -> Glycerol-3-phosphate + Glycerol  (cytosol)

381. Lysophospholipase L1 (2-acylglycerophosphoglycerol, n-C14:0) (periplasm), EC 3.1.1.5
   H2O + 1-Acyl-sn-glycero-3-phosphoglycerol tetradecanoyl -> H+ + Glycerophosphoglycerol + Myristic acid  (cytosol)

382. Lysophospholipase L1 (2-acylglycerophosphoglycerol, n-C14:1) (periplasm), EC 3.1.1.5
   H2O + 1-Acyl-sn-glycero-3-phosphoglycerol tetradec-7-enoyl -> H+ + Glycerophosphoglycerol + tetradecenoate  (cytosol)

383. Lysophospholipase L1 (2-acylglycerophosphoglycerol, n-C16:0) (periplasm), EC 3.1.1.5
   H2O + 1-Acyl-sn-glycero-3-phosphoglycerol hexadecanoyl -> H+ + Palmitate + Glycerophosphoglycerol  (cytosol)

384. Lysophospholipase L1 (2-acylglycerophosphoglycerol, n-C16:1) (periplasm), EC 3.1.1.5
   H2O + 1-Acyl-sn-glycero-3-phosphoglycerol hexadec-9-enoyl -> H+ + Glycerophosphoglycerol + hexadecenoate  (cytosol)

385. Lysophospholipase L1 (2-acylglycerophosphoglycerol, n-C18:0) (periplasm), EC 3.1.1.5
   H2O + 1-Acyl-sn-glycero-3-phosphoglycerol octadecanoyl -> H+ + ocdca + Glycerophosphoglycerol  (cytosol)

386. Lysophospholipase L1 (2-acylglycerophosphoglycerol, n-C18:1) (periplasm), EC 3.1.1.5
   H2O + 1-Acyl-sn-glycero-3-phosphoglycerol octadec-11-enoyl -> H+ + Glycerophosphoglycerol + octadecenoate  (cytosol)

387. Lysophospholipase L2 (2-acylglycerophosphotidate, n-C12:0), EC 3.1.1.5
   H2O + 2-dodecanoyl-sn-glycerol 3-phosphate -> H+ + Glycerol-3-phosphate + ddca  (cytosol)

388. Lysophospholipase L2 (2-acylglycerophosphotidate, n-C14:0), EC 3.1.1.5
   H2O + 2-tetradecanoyl-sn-glycerol 3-phosphate -> H+ + Glycerol-3-phosphate + Myristic acid  (cytosol)

389. Lysophospholipase L2 (2-acylglycerophosphotidate, n-C14:1), EC 3.1.1.5
   H2O + 2-tetradec-7-enoyl-sn-glycerol 3-phosphate -> H+ + Glycerol-3-phosphate + tetradecenoate  (cytosol)

390. Lysophospholipase L2 (2-acylglycerophosphotidate, n-C16:0), EC 3.1.1.5
   H2O + 2-hexadecanoyl-sn-glycerol 3-phosphate -> H+ + Glycerol-3-phosphate + Palmitate  (cytosol)

391. Lysophospholipase L2 (2-acylglycerophosphotidate, n-C16:1), EC 3.1.1.5
   H2O + 2-hexadec-9-enoyl-sn-glycerol 3-phosphate -> H+ + Glycerol-3-phosphate + hexadecenoate  (cytosol)

392. Lysophospholipase L2 (2-acylglycerophosphotidate, n-C18:0), EC 3.1.1.5
   H2O + 2-octadecanoyl-sn-glycerol 3-phosphate -> H+ + Glycerol-3-phosphate + ocdca  (cytosol)

393. Lysophospholipase L2 (2-acylglycerophosphotidate, n-C18:1), EC 3.1.1.5
   H2O + 2-octadec-11-enoyl-sn-glycerol 3-phosphate -> H+ + Glycerol-3-phosphate + octadecenoate  (cytosol)

394. Lysophospholipase L2 (2-acylglycerophosphoethanolamine, n-C12:0), EC 3.1.1.5
   H2O + 2-Acyl-sn-glycero-3-phosphoethanolamine dodecanoyl -> H+ + Glycerophosphoethanolamine + ddca  (cytosol)

395. Lysophospholipase L2 (2-acylglycerophosphoethanolamine, n-C14:0), EC 3.1.1.5
   H2O + 2-Acyl-sn-glycero-3-phosphoethanolamine tetradecanoyl -> H+ + Glycerophosphoethanolamine + Myristic acid  (cytosol)

396. Lysophospholipase L2 (2-acylglycerophosphoethanolamine, n-C14:1), EC 3.1.1.5
   H2O + 2-Acyl-sn-glycero-3-phosphoethanolamine tetradec-7-enoyl -> H+ + Glycerophosphoethanolamine + tetradecenoate  (cytosol)

397. Lysophospholipase L2 (2-acylglycerophosphoethanolamine, n-C16:0), EC 3.1.1.5
   H2O + 2-Acyl-sn-glycero-3-phosphoethanolamine (n-C16:0) -> H+ + Palmitate + Glycerophosphoethanolamine  (cytosol)

398. Lysophospholipase L2 (2-acylglycerophosphoethanolamine, n-C16:1), EC 3.1.1.5
   H2O + 2-Acyl-sn-glycero-3-phosphoethanolamine hexadec-9-enoyl -> H+ + Glycerophosphoethanolamine + hexadecenoate  (cytosol)

399. Lysophospholipase L2 (2-acylglycerophosphoethanolamine, n-C18:0), EC 3.1.1.5
   H2O + 2-Acyl-sn-glycero-3-phosphoethanolamine (n-C18:0) -> H+ + Glycerophosphoethanolamine + ocdca  (cytosol)

400. Lysophospholipase L2 (2-acylglycerophosphoethanolamine, n-C18:1), EC 3.1.1.5
   H2O + 2-Acyl-sn-glycero-3-phosphoethanolamine octadec-11-enoyl -> H+ + Glycerophosphoethanolamine + octadecenoate  (cytosol)

401. Lysophospholipase L2 (2-acylglycerophosphoglycerol, n-C12:0), EC 3.1.1.5
   H2O + 2-Acyl-sn-glycero-3-phosphoglycerol dodecanoyl -> H+ + ddca + Glycerophosphoglycerol  (cytosol)

402. Lysophospholipase L2 (2-acylglycerophosphoglycerol, n-C14:0), EC 3.1.1.5
   H2O + 2-Acyl-sn-glycero-3-phosphoglycerol tetradecanoyl -> H+ + Glycerophosphoglycerol + Myristic acid  (cytosol)

403. Lysophospholipase L2 (2-acylglycerophosphoglycerol, n-C14:1), EC 3.1.1.5
   H2O + 2-Acyl-sn-glycero-3-phosphoglycerol tetradec-7-enoyl -> H+ + Glycerophosphoglycerol + tetradecenoate  (cytosol)

404. Lysophospholipase L2 (2-acylglycerophosphoglycerol, n-C16:0), EC 3.1.1.5
   H2O + 2-Acyl-sn-glycero-3-phosphoglycerol hexadecanoyl -> H+ + Palmitate + Glycerophosphoglycerol  (cytosol)

405. Lysophospholipase L2 (2-acylglycerophosphoglycerol, n-C16:1), EC 3.1.1.5
   H2O + 2-Acyl-sn-glycero-3-phosphoglycerol hexadec-9-enoyl -> H+ + Glycerophosphoglycerol + hexadecenoate  (cytosol)

406. Lysophospholipase L2 (2-acylglycerophosphoglycerol, n-C18:0), EC 3.1.1.5
   H2O + 2-Acyl-sn-glycero-3-phosphoglycerol octadecanoyl -> H+ + ocdca + Glycerophosphoglycerol  (cytosol)

407. Lysophospholipase L2 (2-acylglycerophosphoglycerol, n-C18:1), EC 3.1.1.5
   H2O + 2-Acyl-sn-glycero-3-phosphoglycerol octadec-11-enoyl -> H+ + Glycerophosphoglycerol + octadecenoate  (cytosol)

408. Lysyl-tRNA synthetase, EC 6.1.1.6
   ATP + L-Lysine + H+ + tRNA(Lys) -> PPi + AMP + L-Lysine-tRNA (Lys)  (cytosol)

409. murein L,D-carboxypeptidase (murein5px4p) (periplasm), EC 3.4.17.13
   H2O + two disacharide linked murein units, pentapeptide crosslinked tetrapeptide (A2pm->D-ala) (middle of chain) <-> Ala-Ala + two disacharide linked murein units, tripeptide crosslinked tetrapeptide (A2pm->D-ala) (middle of chain)  (cytosol)

410. murein L,D-carboxypeptidase (murein5p5p) (periplasm), EC 3.4.17.13
   H2O + two linked disacharide pentapeptide murein units (uncrosslinked, middle of chain) <-> Ala-Ala + two linked disacharide pentapeptide and tripeptide murein units (uncrosslinked, middle of chain)  (cytosol)

411. murein L,D-carboxypeptidase (murein5px3p) (periplasm), EC 3.4.17.13
   H2O + two disacharide linked murein units, pentapeptide corsslinked tripeptide (A2pm->A2pm) (middle of chain) <-> Ala-Ala + two disacharide linked murein units, tripeptide crosslinked tripeptide (A2pm->A2pm) (middle of chain)  (cytosol)

412. 5'-nucleotidase (dIMP), EC 3.1.3.5
   H2O + dIMP -> Phosphate + H+ + Deoxyinosine  (cytosol)

413. Nucleoside triphosphate tripolyhydrolase, EC 3.1.5.1
   H2O + GTP -> H+ + Guanosine + Triphosphate  (cytosol)

414. polyphosphate kinase, EC 2.7.4.1
   ATP + Phosphate + H+ <-> ADP + PPi  (cytosol)

415. UDP-N-acetyl-D-glucosamine pyrophosphohydrolase (periplasm), EC 3.6.1.45
   H2O + UDP-N-acetylglucosamine -> UMP + N-Acetyl-D-glucosamine1-phosphate  (cytosol)

416. N-acetyl-D-glucosamine 1-phosphatase (periplasm), EC 3.1.3.10
   H2O + N-Acetyl-D-glucosamine1-phosphate -> Phosphate + H+ + N-Acetyl-D-glucosamine  (cytosol)

417. UDPgalactose pyrophosphohydrolase, EC 3.6.1.45
   H2O + UDP-galactose -> UMP + D-Galactose 1-phosphate  (cytosol)

418. D-galactose 1-phosphatase, EC 3.1.3.10
   H2O + D-Galactose 1-phosphate -> Phosphate + H+ + Galactose  (cytosol)

419. UDP-D-glucuronate pyrophosphohydrolase (periplasm), EC 3.6.1.45
   H2O + UDPglucuronate -> UMP + D-Glucuronate 1-phosphate  (cytosol)

420. L-sorbitol dehydrogenase (L-sorbose-producing), EC 1.1.1.14
   NADH + H+ + L-Sorbose -> NAD + D-Gulitol  (cytosol)

421. 1,4-alpha-glucan branching enzyme, EC 2.4.1.18
   Amylose <-> Glycogen  (cytosol)

422. cpd00155 phosphorylase, EC 2.4.1.1
   Phosphate + H+ + Glycogen <-> Glucose-1-phosphate + glycogen(n-1)  (cytosol)

423. glycogen phosphorylase, EC 2.4.1.1
   Phosphate + H+ + branching glycogen <-> Glucose-1-phosphate + glycogen(n-1)branch  (cytosol)

424. glycogen synthase (ADPGlc), EC 2.4.1.21
   ADPglucose + glycogen(n-1) <-> ADP + Glycogen  (cytosol)

425. 1,4-alpha-glucan branching enzyme (glycogen -> bglycogen), EC 2.4.1.18
   Glycogen <-> branching glycogen  (cytosol)

426. glycogen synthase (UDPGlc), EC 2.4.1.11
   UDP-glucose + glycogen(n-1) <-> UDP + Glycogen  (cytosol)

427. glutamate-5-semialdehyde dehydrogenase, EC 1.2.1.41
   NADH + L-Glutamyl 5-phosphate <-> NAD + Phosphate + L-Glutamate5-semialdehyde  (cytosol)

428. 3-hydroxyacyl-CoA dehydratase (3-hydroxyhexacosyl-CoA), peroxisomal, EC 4.2.1.17
   H2O + trans-Hexacos-2-enoyl-CoA <-> (S)-3-Hydroxyhexacosyl-CoA  (cytosol)

429. biotin synthase, EC 2.8.1.6
   S + Dethiobiotin -> 2 H+ + BIOT  (cytosol)

430. 4-amino-5-hydroxymethyl-2-methylpyrimidine synthetase
   AIR -> Phosphate + Glycolaldehyde + Toxopyrimidine  (cytosol)

431. cytosine 5-methyltransferase, EC 2.1.1.37
   S-Adenosyl-L-methionine + Cytosine -> S-Adenosyl-homocysteine + H+ + 5-Methylcytosine  (cytosol)

432. dihydroxy-acid dehydratase (2,3-dihydroxy-3-methylpentanoate), EC 4.2.1.9
   2,3-Dihydroxy-3-methylvalerate -> H2O + (R)-2-Oxo-3-methylpentanoate  (cytosol)

433. alpha-N-arabinofuranosidase, EC 3.2.1.55
   2 H2O + Arabinan <-> 3 L-Arabinose  (cytosol)

434. xylan 1,4-beta-xylosidase, EC 3.2.1.37
   H2O + 1,4-beta-D-Xylan <-> Xylose  (cytosol)

435. dCMP deaminase (CMP), EC 3.5.4.12
   H2O + CMP + H+ -> NH3 + UMP  (cytosol)

436. NAD kinase (GTP), EC 2.7.1.23
   NAD + GTP -> NADP + GDP  (cytosol)

437. NAD kinase (dGTP), EC 2.7.1.23
   NAD + dGTP -> NADP + dGDP  (cytosol)

438. NAD kinase (dTTP), EC 2.7.1.23
   NAD + TTP -> NADP + dTDP  (cytosol)

439. cob(I)alamin adenosyltransferase, EC 2.5.1.17
   H2O + ATP + Cbl <-> Phosphate + PPi + Calomide  (cytosol)

440. Phosphatidylglycerol phosphate phosphatase (Ecoli), EC 3.1.3.27
   H2O + Phosphatidylglycerophosphate -> Phosphate + H+ + Phospatidylglycerol (Ecoli)  (cytosol)

441. CDP-glycerol:poly(glycerophosphate) glycerophosphotransferase, EC 2.7.8.12
   45 CDPglycerol + N-Acetyl-beta-D-mannosaminyl-1,4-N-acetyl-D- glucosaminyldiphosphoundecaprenol -> 45 CMP + Prenol-45n teichoic acid  (cytosol)

442. Teichoic acid (unsubstituted) export, EC 3.6.3.40
   Prenol-45n teichoic acid + Peptidoglycan polymer (n-1 subunits) -> Undecaprenylphosphate + glycerol teichoic acid (n=45), linked, unsubstituted  (cytosol)

443. Teichoic acid (D-alanine substituted) export, EC 3.6.3.40
   Prenol-45n teichoic acid-alanine substituted + Peptidoglycan polymer (n-1 subunits) -> Undecaprenylphosphate + glycerol teichoic acid (n=45), linked, D-ala substituted  (cytosol)

444. isoheptadecanoyl-phosphatidylserine decarboxylase, EC 4.1.1.65
   CO2 + Diisoheptadecanoylphosphatidylethanolamine -> 2 H+ + Diisoheptadecanoylphosphatidylserine  (cytosol)

445. anteisoheptadecanoyl-phosphatidylserine decarboxylase, EC 4.1.1.65
   CO2 + Dianteisoheptadecanoylphosphatidylethanolamine -> 2 H+ + Dianteisoheptadecanoylphosphatidylserine  (cytosol)

446. isotetradecanoyl-phosphatidylserine decarboxylase, EC 4.1.1.65
   CO2 + Diisotetradecanoylphosphatidylethanolamine -> 2 H+ + Diisotetradecanoylphosphatidylserine  (cytosol)

447. isopentadecanoyl-phosphatidylserine decarboxylase, EC 4.1.1.65
   CO2 + Diisopentadecanoylphosphatidylethanolamine -> 2 H+ + Diisopentadecanoylphosphatidylserine  (cytosol)

448. anteisopentadecanoyl-phosphatidylserine decarboxylase, EC 4.1.1.65
   CO2 + Dianteisopentadecanoylphosphatidylethanolamine -> 2 H+ + Dianteisopentadecanoylphosphatidylserine  (cytosol)

449. isohexadecanoyl-phosphatidylserine decarboxylase, EC 4.1.1.65
   CO2 + Diisohexadecanoylphosphatidylethanolamine -> 2 H+ + Diisohexadecanoylphosphatidylserine  (cytosol)

450. palmitoyl-lipoteichoic acid synthesis (n=24), linked, unsubstituted, EC 2.7.8.12
   24 CDPglycerol + Diglucosyl-1,2 dipalmitoylglycerol -> 24 CMP + Palmitoyllipoteichoic acid (n=24), linked, unsubstituted  (cytosol)

451. myristoyl-lipoteichoic acid synthesis (n=24), linked, unsubstituted, EC 2.7.8.12
   24 CDPglycerol + Diglucosyl-1,2 dimyristoylglycerol -> 24 CMP + Myristoyllipoteichoic acid (n=24), linked, unsubstituted  (cytosol)

452. stearoyl-lipoteichoic acid synthesis (n=24), linked, unsubstituted, EC 2.7.8.12
   24 CDPglycerol + Diglucosyl-1,2 distearoylglycerol -> 24 CMP + Stearoyllipoteichoic acid (n=24), linked, unsubstituted  (cytosol)

453. isoheptadecanoyl-lipoteichoic acid synthesis (n=24), linked, unsubstituted, EC 2.7.8.12
   24 CDPglycerol + Diglucosyl-1,2 diisoheptadecanoylglycerol -> 24 CMP + Isoheptadecanoyllipoteichoic acid (n=24), linked, unsubstituted  (cytosol)

454. anteisoheptadecanoyl-lipoteichoic acid synthesis (n=24), linked, unsubstituted, EC 2.7.8.12
   24 CDPglycerol + Diglucosyl-1,2 dianteisoheptadecanoylglycerol -> 24 CMP + Anteisoheptadecanoyllipoteichoic acid (n=24), linked, unsubstituted  (cytosol)

455. isotetradecanoyl-lipoteichoic acid synthesis (n=24), linked, unsubstituted, EC 2.7.8.12
   24 CDPglycerol + Diglucosyl-1,2 diisotetradecanoylglycerol -> 24 CMP + Isotetradecanoyllipoteichoic acid (n=24), linked, unsubstituted  (cytosol)

456. isopentadecanoyl-lipoteichoic acid synthesis (n=24), linked, unsubstituted, EC 2.7.8.12
   24 CDPglycerol + Diglucosyl-1,2 diisopentadecanoylglycerol -> 24 CMP + Isopentadecanoyllipoteichoic acid (n=24), linked, unsubstituted  (cytosol)

457. anteisopentadecanoyl-lipoteichoic acid synthesis (n=24), linked, unsubstituted, EC 2.7.8.12
   24 CDPglycerol + Diglucosyl-1,2 dianteisopentadecanoylglycerol -> 24 CMP + Anteisopentadecanoyllipoteichoic acid (n=24), linked, unsubstituted  (cytosol)

458. isohexadecanoyl-lipoteichoic acid synthesis (n=24), linked, unsubstituted, EC 2.7.8.12
   24 CDPglycerol + Diglucosyl-1,2 diisohexadecanoylglycerol -> 24 CMP + Isohexadecanoyllipoteichoic acid (n=24), linked, unsubstituted  (cytosol)

459. S-Adenosyl-L-methionine:tRNA (uracil-5-)-methyltransferase, EC 2.1.1.35
   S-Adenosyl-L-methionine + tRNA uridine -> S-Adenosyl-homocysteine + H+ + tRNA containing thymine  (cytosol)

460. S-Adenosyl-L-methionine:tRNA (guanine-N1-)-methyltransferase, EC 2.1.1.31
   S-Adenosyl-L-methionine + tRNA guanine -> S-Adenosyl-homocysteine + H+ + tRNA containing N1-methylguanine  (cytosol)

461. S-Adenosyl-L-methionine:tRNA (guanine-N7-)-methyltransferase, EC 2.1.1.33
   S-Adenosyl-L-methionine + tRNA guanine -> S-Adenosyl-homocysteine + tRNA containing N7-methylguanine  (cytosol)

462. rxn11599, EC 3.5.2.6
   H2O + Penicillin G -> H+ + Benzylpenicilloic acid  (cytosol)

463. S-Adenosyl-L-methionine:tRNA (uracil-5-)-methyltransferase, EC 2.1.1.35
   S-Adenosyl-L-methionine + tRNA UpsiC -> S-Adenosyl-homocysteine + H+ + tRNA TpsiC  (cytosol)

464. ferrochelatase
   Fe2+ + Protoporphyrin <-> Heme + 2 H+  (cytosol)

465. Gly-Cys aminopeptidase, EC 3.4.11.2
   H2O + Gly-Cys -> Glycine + L-Cysteine  (cytosol)

466. Gly-Leu aminopeptidase, EC 3.4.11.2
   H2O + Gly-Leu -> Glycine + L-Leucine  (cytosol)

467. Gly-Phe aminopeptidase, EC 3.4.11.2
   H2O + Gly-Phe -> Glycine + L-Phenylalanine  (cytosol)

468. Gly-Try aminopeptidase, EC 3.4.11.2
   H2O + Gly-Tyr -> Glycine + L-Tyrosine  (cytosol)

469. 3-Hydroxybutyryl-CoA-hydratase
   H2O + Crotonyl-CoA <-> 3-Hydroxybutyryl-CoA  (cytosol)

470. 3-Hydroxybutyryl-CoA-reductase
   NAD + 3-Hydroxybutyryl-CoA <-> NADH + H+ + Acetoacetyl-CoA  (cytosol)

471. ferredoxin-NADP reductase, EC 1.18.1.2
   NADP + H+ + ferrodoxin (reduced form 4:2) <-> NADPH + ferrodoxin (oxidized form 4:2)  (cytosol)

472. Peptidoglycan subunit synthesis
   2 Undecaprenyl-diphospho-N-acetylmuramoyl--N-acetylglucosamine-L-ala-D-glu-meso-2-6-diaminopimeloyl-D-ala-D-ala -> 2 H+ + 2 Bactoprenyl diphosphate + two linked disacharide pentapeptide murein units (uncrosslinked, middle of chain)  (cytosol)

473. [enzyme]-S-sulfanylcysteine:tRNA-uridine sulfurtransferase(ATP-hydrolysing), EC 2.8.1.4
   ATP + tRNA uridine + C15812 <-> PPi + AMP + C15811 + tRNA containing s2U  (cytosol)

474. ATP:[protein]-L-tyrosine O-phosphotransferase (receptor-type), EC 2.7.10.1, 2.7.10.2, 2.7.12.1, 2.7.12.2
   ATP + Protein tyrosine -> ADP + Protein tyrosine phosphate  (cytosol)

475. Protein-tyrosine-phosphate phosphohydrolase, EC 3.1.3.48
   H2O + Protein tyrosine phosphate -> Phosphate + H+ + Protein tyrosine  (cytosol)